Pathway: Novobiocin biosynthesis - Humidisolicoccus flavus
KEGG pathway hfa00401
Organism: Humidisolicoccus flavus (Prokaryotes > Bacteria > Actinomycetota > Humidisolicoccus)
Derived from the reference map by orthology, which does not show that the pathway is active here.
Class: Metabolism > Biosynthesis of other secondary metabolites

[Reactions]
* L-Tyrosine <=> 3-(4-Hydroxyphenyl)pyruvate. L-Tyrosine + 2-Oxoglutarate <=> 3-(4-Hydroxyphenyl)pyruvate + L-Glutamate (R00734, EC 2.6.1.1, 2.6.1.9). Catalysed by aspartate aminotransferase: U2H20_09365, U2H20_10490; histidinol-phosphate aminotransferase: U2H20_04710, U2H20_08135.
* Prephenate => 3-(4-Hydroxyphenyl)pyruvate. Prephenate + NAD+ <=> 3-(4-Hydroxyphenyl)pyruvate + CO2 + NADH + H+ (R01728, EC 1.3.1.12). Catalysed by prephenate dehydrogenase: U2H20_04495.
